phaeogem Fistulifera solaris: betalamic acid biosynthesis
Organism: Fistulifera solaris
3 reactions and 4 genes.

1. L-tyrosine hydroxylase
   L-tyrosine + a 5,6,7,8-tetrahydropteridine + dioxygen => L-dopa + a 4a-hydroxytetrahydropteridine  (cytosol)
   Genes: FisN_23Hh237 and FisN_23Lh237

2. 4,5-DOPA dioxygenase extradiol
   L-dopa + dioxygen => H+ + 4,5-seco-dopa  (cytosol)
   Genes: (FisN_2Hh386) or (FisN_2Lh386)

3. R08837
   4,5-seco-dopa => H+ + betalamate + H2O  (cytosol)